Cell wall organisation > callose > regulatory beta-1,3 glucanase (BG_ppap)
Eucalyptus grandis, MapMan bin assignment (PLAZA 5.0)

Identifier: 21.7.3
Parent bin: Cell wall organisation > callose

Genes assigned to this bin (1):
- LOC104444118 (glucan endo-1,3-beta-glucosidase 11)
